leucopelargonidin and leucocyanidin biosynthesis in Saccharina japonica
Subsystem of sjapgem S.japonica carotenoid curated, a genome-scale metabolic model of Saccharina japonica. It holds 3 reactions and 9 genes.

1. cis-3,4-leucopelargonidin:NADP+ 4-oxidoreductase
   (+)-dihydrokaempferol + NADPH + H+ → NADP+ + (2R,3S,4S)-leucopelargonidin  (cytosol)
   Genes: (SJ12213) or (SJ06064) or (SJ21972)

2. flavanone,2-oxoglutarate:oxygen oxidoreductase (3-hydroxylating)
   (2S)-eriodictyol + 2-oxoglutarate + oxygen → (+)-taxifolin + succinate + CO2  (cytosol)
   Genes: (SJ08018) or (SJ07557) or (SJ14672) or (SJ14677) or (SJ14670) or (SJ14675)

3. leucocyanidin:NADP+ 4-oxidoreductase
   (+)-taxifolin + NADPH + 2 H+ → (2R,3S,4S)-leucocyanidin + NADP+  (cytosol)
   Genes: (SJ12213) or (SJ06064) or (SJ21972)

Genes: SJ12213, SJ06064, SJ21972, SJ08018, SJ07557, SJ14672, SJ14677, SJ14670, SJ14675